Pathway: Nucleotide excision repair - Bacillus rugosus
KEGG pathway bry03420
Organism: Bacillus rugosus (Prokaryotes > Bacteria > Bacilli > Bacillus)
The steps and any description are KEGG's general ones. This genome's genes are matched to them by orthology.
Class: Genetic Information Processing > Replication and repair

[Genes]
- mfd (M0696_00335): transcription-repair coupling factor [K03723; EC 5.6.2.4]
- uvrA (M0696_17795): excinuclease ABC subunit UvrA [K03701]
- uvrB (M0696_17800): excinuclease ABC subunit B [K03702]
- uvrC (M0696_14265): excinuclease ABC subunit UvrC [K03703]
- pcrA (M0696_03700): DNA helicase PcrA [K03657; EC 5.6.2.4]
- M0696_06510: ATP-dependent helicase [K03657; EC 5.6.2.4]
- M0696_16865: UvrD-helicase domain-containing protein [K03657; EC 5.6.2.4]
- polA (M0696_14570): DNA polymerase I [K02335; EC 2.7.7.7]
- ligA (M0696_03705): NAD-dependent DNA ligase LigA [K01972; EC 6.5.1.2]
